Pathway: Porphyrin metabolism - Leucobacter muris
KEGG pathway leu00860
Organism: Leucobacter muris (Prokaryotes > Bacteria > Actinomycetota > Leucobacter)
Projected from a reference pathway through KEGG orthologs, so not all of it need apply to this organism.
Only part of this genome's gene assignments is listed here.
Class: Metabolism > Metabolism of cofactors and vitamins

Heme biosynthesis, plants and bacteria, glutamate => heme (module M00121, partly present)
1) L-Glutamate => L-Glutamyl-tRNA(Glu). tRNA(Glu) + L-Glutamate + ATP <=> L-Glutamyl-tRNA(Glu) + Diphosphate + AMP (R05578, EC 6.1.1.17). Catalysed by glutamyl-tRNA synthetase: Leucomu_08715, Leucomu_09250.
2) L-Glutamyl-tRNA(Glu) => (S)-4-Amino-5-oxopentanoate. Reaction R04109.
3) (S)-4-Amino-5-oxopentanoate => 5-Aminolevulinate. 5-Aminolevulinate <=> (S)-4-Amino-5-oxopentanoate (R02272, EC 5.4.3.8). Catalysed by glutamate-1-semialdehyde 2,1-aminomutase: Leucomu_11780.
4) 5-Aminolevulinate => Porphobilinogen. 2 5-Aminolevulinate <=> Porphobilinogen + 2 H2O (R00036, EC 4.2.1.24). Catalysed by porphobilinogen synthase: hemB (Leucomu_11785).
5) Porphobilinogen => Hydroxymethylbilane. Reaction R00084.
6) Hydroxymethylbilane => Uroporphyrinogen III. Hydroxymethylbilane <=> Uroporphyrinogen III + H2O (R03165, EC 4.2.1.75). Catalysed by uroporphyrinogen-III synthase: Leucomu_00800.
7) Uroporphyrinogen III => Coproporphyrinogen III. Uroporphyrinogen III <=> Coproporphyrinogen III + 4 CO2 (R03197, EC 4.1.1.37). Catalysed by uroporphyrinogen decarboxylase: hemE (Leucomu_11805).
8) Coproporphyrinogen III => Protoporphyrinogen IX. Reaction R03220 or R06895.
9) Protoporphyrinogen IX => Protoporphyrin. Reaction R03222 or R09489 or R12605.
10) Protoporphyrin => Heme. Reaction R00310.

Further reactions
  Uroporphyrinogen I => Coproporphyrinogen I. Uroporphyrinogen I <=> Coproporphyrinogen I + 4 CO2 (R04972, EC 4.1.1.37). Catalysed by uroporphyrinogen decarboxylase: hemE.
  Heme O => Heme A. Heme O + H2O + 2 Acceptor <=> Heme A + 2 Reduced acceptor (R07412, EC 1.17.99.9). Catalysed by heme a synthase: Leucomu_08205.
